UMP biosynthesis via de novo pathway in Zymoseptoria tritici ST99CH_3D7

Class: Pyrimidine metabolism. Proteins placed by automatic annotation (unreviewed entries).

Sub-pathway: (S)-dihydroorotate from bicarbonate
Step 2 of 3: aspartate carbamoyltransferase (EC 2.1.3.2); carbamoyl-phosphate synthase (glutamine-hydrolyzing) (EC 6.3.5.5); carbamoyl-phosphate synthase (ammonia) (EC 6.3.4.16); glutaminase (EC 3.5.1.2). Genes: ZT3D7_G9325 (A0A1X7S411)
  carbamoyl phosphate + L-aspartate = N-carbamoyl-L-aspartate + phosphate + H(+) [RHEA:20013]
  hydrogencarbonate + L-glutamine + 2 ATP + H2O = carbamoyl phosphate + L-glutamate + 2 ADP + phosphate + 2 H(+) [RHEA:18633]
  hydrogencarbonate + NH4(+) + 2 ATP = carbamoyl phosphate + 2 ADP + phosphate + 2 H(+) [RHEA:18029]
  L-glutamine + H2O = L-glutamate + NH4(+) [RHEA:15889]

Sub-pathway: orotate from (S)-dihydroorotate (quinone route)
Step 1 of 1: dihydroorotate dehydrogenase (quinone) (EC 1.3.5.2). Genes: ZT3D7_G6363 (A0A1X7RVE2)
  (S)-dihydroorotate + a quinone = orotate + a quinol [RHEA:30187]

Sub-pathway: UMP from orotate
Step 1 of 2: orotate phosphoribosyltransferase (EC 2.4.2.10). Genes: ZT3D7_G6378 (A0A1X7RV15)
  orotidine 5'-phosphate + diphosphate = orotate + 5-phospho-alpha-D-ribose 1-diphosphate [RHEA:10380]
Step 2 of 2: orotidine-5'-phosphate decarboxylase (EC 4.1.1.23). Genes: ZT3D7_G2741 (A0A1X7RJK3)
  orotidine 5'-phosphate + H(+) = UMP + CO2 [RHEA:11596]

Not placed at a step:
Member: dihydroorotate oxidase (fumarate) (EC 1.3.98.1). Genes: ZT3D7_G1630 (A0A1X7RGD2)
  (S)-dihydroorotate + fumarate = orotate + succinate [RHEA:30059]
Other members. Genes: ZT3D7_G546 (A0A1X7RDB8)
